Organism: Brachypodium distachyon
Source: MapMan bin assignment (PLAZA 5.0)

Genes assigned to this bin (1):
- Bradi2g26754

MapMan bin: Photosynthesis > photophosphorylation > photosystem II > PS-II complex > component PsbM
Identifier: 1.1.1.2.7
Parent bin: Photosynthesis > photophosphorylation > photosystem II > PS-II complex
